Molybdopterin biosynthesis in Clostridioides difficile 630

Genome GCF_000009205.2 (Clostridia); 8 of 12 orthologous groups present.

- ModA, ABC-type molybdate transport system, periplasmic component (COG0725): CD630_RS04930 (WP_011860975.1, 270 aa), CD630_RS12465 (WP_004454609.1, 270 aa)
- ModB, ABC-type molybdate transport system, permease component (COG4149): CD630_RS04935 (WP_009888685.1, 227 aa)
- MoaA, GTP 3',8-cyclase MoaA (COG2896; EC 4.1.99.22): CD630_RS09325 (WP_009889647.1, 319 aa)
  GTP + AH2 + S-adenosyl-L-methionine = (8S)-3',8-cyclo-7,8-dihydroguanosine 5'-triphosphate + 5'-deoxyadenosine + L-methionine + A + H(+)
- MoaC, Molybdenum cofactor biosynthesis enzyme MoaC (COG0315; EC 4.6.1.17): CD630_RS09330 (WP_004454438.1, 156 aa)
  (8S)-3',8-cyclo-7,8-dihydroguanosine 5'-triphosphate = cyclic pyranopterin phosphate + diphosphate
- MobA, Molybdopterin-guanine dinucleotide biosynthesis protein A (COG0746; EC 2.7.7.77): CD630_RS09305 (WP_011861311.1, 202 aa)
  Mo-molybdopterin + GTP + H(+) = Mo-molybdopterin guanine dinucleotide + diphosphate
- MobB, Molybdopterin-guanine dinucleotide biosynthesis adapter protein (COG1763): CD630_RS06050 (WP_009888886.1, 177 aa)
- MoeA, Molybdopterin Mo-transferase (COG0303; EC 2.10.1.1): CD630_RS06045 (WP_009902263.1, 393 aa), CD630_RS11235 (WP_003435117.1, 339 aa)
  adenylyl-molybdopterin + molybdate = Mo-molybdopterin + AMP + H(+)
- MoaB, Molybdopterin adenylyltransferase MoaB/MogA (COG0521; EC 2.7.7.75): CD630_RS09320 (WP_009893248.1, 167 aa)
  molybdopterin + ATP + H(+) = adenylyl-molybdopterin + diphosphate
Not found in this genome: ModC (COG4148), MoaE (COG0314), MoaD (COG1977), ThiF (COG0476)
